L-asparagine biosynthesis in Bubo bubo

Class: Amino-acid biosynthesis. Proteins placed by automatic annotation (unreviewed entries).

Sub-pathway: L-asparagine from L-aspartate (L-Gln route)
Step 1 of 1: asparagine synthase (glutamine-hydrolyzing) (EC 6.3.5.4). Genes: ENSBOBG00000011310.1 (A0A8C0FGV2)
  L-aspartate + L-glutamine + ATP + H2O = L-asparagine + L-glutamate + AMP + diphosphate + H(+) [RHEA:12228]
